EMBL GEMs Tepidibacillus decaturensis Z9: PHAs Metabolism
Organism: Tepidibacillus decaturensis Z9
4 reactions.
The model file names no subsystems; reactions are grouped by the subsystem or pathway that their identifiers have in BiGG, VMH, KEGG or MetaCyc, so a group may be only a fragment of its pathway.

1. 3 Hydroxyacyl ACPCoA Transacylase
   (R)-3-Hydroxytetradecanoyl-[acyl-carrier protein] + CoA <-> Acyl carrier protein + (R)-3-hydroxytetradecanoyl-coa  (cytosol)

2. 3 Hydroxyacyl ACPCoA Transacylase
   (R)-3-Hydroxyhexanoyl-[acyl-carrier protein] + CoA <-> Acyl carrier protein + (R)-Hydroxyhexanoyl-CoA  (cytosol)

3. 3R  3 Hydroxyacyl CoANADP oxidoreductase, EC 1.1.1.36
   3-Oxohexanoyl-CoA + H+ + NADPH <-> NADP+ + (R)-Hydroxyhexanoyl-CoA  (cytosol)

4. 3R  3 Hydroxyacyl CoANADP oxidoreductase, EC 1.1.1.36
   3-Oxotetradecanoyl-CoA + H+ + NADPH <-> NADP+ + (R)-3-hydroxytetradecanoyl-coa  (cytosol)